Path2Models BMID000000141055: Caffeine metabolism
Organism: Glycine max
6 reactions and 3 genes.
The model assigns no subsystems; reactions are grouped by the KEGG pathway of their KEGG reaction, so a group may be only a fragment of its pathway. Arrows are two-way because the pipeline did not curate directions.

reaction | equation | compartment | EC | gene rule | PMID
1-methylxanthine:oxygen oxidoreductase | hydrogen peroxide + 1-methyluric acid <-> 1-methyl-7H-xanthine + H2O + dioxygen | intracellular | 1.17.3.2 | LOC100800309 | -
R07981 | 2 H2O + 1,3,7-trimethyluric acid + dioxygen <-> CO(2) + hydrogen peroxide + 3,6,8-Trimethylallantoin | intracellular | 1.7.3.3 | UR2 or UR9 | -
3,7-dimethylxanthine:oxygen oxidoreductase | H2O + dioxygen + theobromine <-> hydrogen peroxide + 3,7-dimethyluric acid | intracellular | 1.17.3.2 | LOC100800309 | -
7-methylxanthine:oxygen oxidoreductase | H2O + dioxygen + 7-methylxanthine <-> hydrogen peroxide + 7-methylurate | intracellular | 1.17.3.2 | LOC100800309 | -
1,7-dimethylxanthine:oxygen oxidoreductase | H2O + dioxygen + 1,7-dimethylxanthine <-> hydrogen peroxide + 1,7-dimethyluric acid | intracellular | 1.17.3.2 | LOC100800309 | -
R07945 | 1,7-dimethylxanthine <-> 1,7-dimethyluric acid | intracellular | 1.14.14.1 | LOC100800309 | -

Genes: LOC100800309, UR2, UR9